Tricarboxylic acid cycle in Massilia yuzhufengensis

Class: Carbohydrate metabolism. Proteins placed by automatic annotation (unreviewed entries).

Sub-pathway: succinate from succinyl-CoA (ligase route)
Step 1 of 1: succinate--CoA ligase (ADP-forming) (EC 6.2.1.5); succinate--CoA ligase (GDP-forming) (EC 6.2.1.4). Genes: sucD (SAMN05216204_12249, A0A1I1RG21), sucC (SAMN05216204_12250, A0A1I1RG38)
  succinate + ATP + CoA = succinyl-CoA + ADP + phosphate [RHEA:17661]
  GTP + succinate + CoA = succinyl-CoA + GDP + phosphate [RHEA:22120]

Sub-pathway: fumarate from succinate (eukaryal route)
Step 1 of 1: succinate dehydrogenase (EC 1.3.5.1). Genes: SAMN05216204_11311 (A0A1I1NB79)
  a quinone + succinate = fumarate + a quinol [RHEA:40523]

Sub-pathway: (S)-malate from fumarate
Step 1 of 1: fumarate hydratase (EC 4.2.1.2). Genes: fumC (SAMN05216204_12623, A0A1I1SVR8)
  (S)-malate = fumarate + H2O [RHEA:12460]

Sub-pathway: oxaloacetate from (S)-malate (quinone route)
Step 1 of 1: malate dehydrogenase (quinone) (EC 1.1.5.4). Genes: SAMN05216204_11286 (A0A1I1N556)
  (S)-malate + a quinone = a quinol + oxaloacetate [RHEA:46012]

Sub-pathway: isocitrate from oxaloacetate
Step 1 of 2: citrate synthase (unknown stereospecificity) (EC 2.3.3.16); citrate (Si)-synthase (EC 2.3.3.1). Genes: SAMN05216204_1138 (A0A1I1NAX0)
  oxaloacetate + acetyl-CoA + H2O = citrate + CoA + H(+) [RHEA:16845]
Step 1 of 2: citrate synthase (unknown stereospecificity) (EC 2.3.3.16); citrate (Si)-synthase (EC 2.3.3.1); 2-methylcitrate synthase (EC 2.3.3.5). Genes: SAMN05216204_107172 (A0A1I1KA21)
  oxaloacetate + acetyl-CoA + H2O = citrate + CoA + H(+) [RHEA:16845]
  propanoyl-CoA + oxaloacetate + H2O = (2S,3S)-2-methylcitrate + CoA + H(+) [RHEA:23780]
Step 2 of 2: aconitate hydratase (EC 4.2.1.3); 2-methylisocitrate dehydratase (EC 4.2.1.99). Genes: SAMN05216204_11318 (A0A1I1NMT8)
  citrate = D-threo-isocitrate [RHEA:10336]
  (2S,3R)-3-hydroxybutane-1,2,3-tricarboxylate = 2-methyl-cis-aconitate + H2O [RHEA:17941]

Not placed at a step:
Other members. Genes: SAMN05216204_11312 (A0A1I1NBB3)
